# Thiamine metabolism - Bacillus pseudomycoides 219298
KEGG pathway bmyc00730
Organism: Bacillus pseudomycoides 219298 (Prokaryotes > Bacteria > Bacilli > Bacillus)
Projected from a reference pathway through KEGG orthologs, so not all of it need apply to this organism.
Class: Metabolism > Metabolism of cofactors and vitamins

Thiamine salvage pathway, HMP/HET => TMP (module M00899, complete in this genome):
(1) 5-(2-Hydroxyethyl)-4-methylthiazole => 4-Methyl-5-(2-phosphooxyethyl)thiazole. ATP + 5-(2-Hydroxyethyl)-4-methylthiazole <=> ADP + 4-Methyl-5-(2-phosphooxyethyl)thiazole (R04448, EC 2.7.1.50). Catalysed by hydroxyethylthiazole kinase: thiM (DJ92_3008).
(2) New starting compound: 4-Amino-5-hydroxymethyl-2-methylpyrimidine => 4-Amino-2-methyl-5-(phosphooxymethyl)pyrimidine. ATP + 4-Amino-5-hydroxymethyl-2-methylpyrimidine <=> ADP + 4-Amino-2-methyl-5-(phosphooxymethyl)pyrimidine (R03471, EC 2.7.1.49). Catalysed by hydroxymethylpyrimidine/phosphomethylpyrimidine kinase: thiD (DJ92_3345).
(3) 4-Amino-2-methyl-5-(phosphooxymethyl)pyrimidine => 4-Amino-5-hydroxymethyl-2-methylpyrimidine diphosphate. ATP + 4-Amino-2-methyl-5-(phosphooxymethyl)pyrimidine <=> ADP + 4-Amino-5-hydroxymethyl-2-methylpyrimidine diphosphate (R04509, EC 2.7.4.7). Catalysed by hydroxymethylpyrimidine/phosphomethylpyrimidine kinase: thiD.
(4) 4-Amino-5-hydroxymethyl-2-methylpyrimidine diphosphate + 4-Methyl-5-(2-phosphooxyethyl)thiazole => Thiamin monophosphate. 4-Amino-5-hydroxymethyl-2-methylpyrimidine diphosphate + 4-Methyl-5-(2-phosphooxyethyl)thiazole <=> Diphosphate + Thiamin monophosphate (R03223, EC 2.5.1.3). Catalysed by thiamine-phosphate pyrophosphorylase: thiE (DJ92_3009).

Thiamine biosynthesis, prokaryotes, AIR (+ DXP/glycine) => TMP/TPP (module M00895, partly present):
(1) Sulfur-carrier protein => Adenylyl-[sulfur-carrier protein]. Sulfur-carrier protein + ATP <=> Adenylyl-[sulfur-carrier protein] + Diphosphate (R07459, EC 2.7.7.73). Catalysed by sulfur carrier protein ThiS adenylyltransferase: DJ92_3344.
(2) Adenylyl-[sulfur-carrier protein] => Thiocarboxy-[sulfur-carrier protein]. [Enzyme]-S-sulfanylcysteine + Adenylyl-[sulfur-carrier protein] + Reduced acceptor <=> AMP + Thiocarboxy-[sulfur-carrier protein] + [Enzyme]-cysteine + Acceptor (R07461, EC 2.8.1.4). Catalysed by tRNA uracil 4-sulfurtransferase: thiI (DJ92_1740).
(3) New starting compound: Glycine => Iminoglycine. Glycine + Oxygen <=> Iminoglycine + Hydrogen peroxide (R07463, EC 1.4.3.19). Catalysed by glycine oxidase: thiO (DJ92_3341).
(4) 1-Deoxy-D-xylulose 5-phosphate + Iminoglycine + Thiocarboxy-[sulfur-carrier protein] => 2-[(2R,5Z)-2-Carboxy-4-methylthiazol-5(2H)-ylidene]ethyl phosphate. 1-Deoxy-D-xylulose 5-phosphate + Iminoglycine + Thiocarboxy-[sulfur-carrier protein] <=> 2-[(2R,5Z)-2-Carboxy-4-methylthiazol-5(2H)-ylidene]ethyl phosphate + Sulfur-carrier protein + 2 H2O (R10247, EC 2.8.1.10). Catalysed by thiazole synthase: thiG (DJ92_3343).
(5) 2-[(2R,5Z)-2-Carboxy-4-methylthiazol-5(2H)-ylidene]ethyl phosphate <=> 2-(2-Carboxy-4-methylthiazol-5-yl)ethyl phosphate (R09977, EC 5.3.99.10). Catalysed by thiazole tautomerase (transcriptional regulator TenI): tenI (DJ92_3340).
(6) New starting compound: Aminoimidazole ribotide => 4-Amino-2-methyl-5-(phosphooxymethyl)pyrimidine. Aminoimidazole ribotide + S-Adenosyl-L-methionine <=> 4-Amino-2-methyl-5-(phosphooxymethyl)pyrimidine + 5'-Deoxyadenosine + L-Methionine + Formate + CO (R03472, EC 4.1.99.17). Catalysed by phosphomethylpyrimidine synthase: thiC (DJ92_2278).
(7) 4-Amino-2-methyl-5-(phosphooxymethyl)pyrimidine => 4-Amino-5-hydroxymethyl-2-methylpyrimidine diphosphate. Reaction R04509 (thiD), as in step 3 of module M00899.
(8) 4-Amino-5-hydroxymethyl-2-methylpyrimidine diphosphate + 2-(2-Carboxy-4-methylthiazol-5-yl)ethyl phosphate => Thiamin monophosphate. 4-Amino-5-hydroxymethyl-2-methylpyrimidine diphosphate + 2-(2-Carboxy-4-methylthiazol-5-yl)ethyl phosphate <=> Thiamin monophosphate + Diphosphate + CO2 (R10712, EC 2.5.1.3). Catalysed by thiamine-phosphate pyrophosphorylase: thiE.
(9) Thiamin monophosphate => Thiamin diphosphate. Reaction R00617. No gene is listed for this step.

Further reactions:
Thiamin monophosphate => Thiamine. Thiamin monophosphate + H2O <=> Thiamine + Orthophosphate (R02135, EC 3.1.3.1, 3.1.3.100). Catalysed by alkaline phosphatase: phoB (DJ92_1447), DJ92_3528; ribosome biogenesis GTPase / thiamine phosphate phosphatase: rsgA (DJ92_4570), rsgA (DJ92_948).
Thiamine => Thiamin diphosphate. ATP + Thiamine <=> AMP + Thiamin diphosphate (R00619, EC 2.7.6.2). Catalysed by thiamine pyrophosphokinase: DJ92_946.
Thiamin diphosphate => Thiamin monophosphate. Thiamin diphosphate + H2O <=> Thiamin monophosphate + Orthophosphate (R00615, EC 3.6.1.-). Catalysed by ribosome biogenesis GTPase / thiamine phosphate phosphatase: rsgA.
Thiamin diphosphate => Thiamin triphosphate. Thiamin diphosphate + ADP <=> Thiamin triphosphate + AMP (R11319, EC 2.7.4.3). Catalysed by adenylate kinase: adk (DJ92_2738).
Thiamine => 4-Amino-5-hydroxymethyl-2-methylpyrimidine + 5-(2-Hydroxyethyl)-4-methylthiazole. Thiamine + H2O <=> 4-Amino-5-hydroxymethyl-2-methylpyrimidine + 5-(2-Hydroxyethyl)-4-methylthiazole + H+ (R02133, EC 3.5.99.2). Catalysed by thiaminase (transcriptional activator TenA): tenA (DJ92_3336), tenA (DJ92_5200).
4-Amino-5-aminomethyl-2-methylpyrimidine => 4-Amino-5-hydroxymethyl-2-methylpyrimidine. 4-Amino-5-aminomethyl-2-methylpyrimidine + H2O <=> 4-Amino-5-hydroxymethyl-2-methylpyrimidine + Ammonia (R09993, EC 3.5.99.2). Catalysed by thiaminase (transcriptional activator TenA): tenA.
D-Glyceraldehyde 3-phosphate + Pyruvate => 1-Deoxy-D-xylulose 5-phosphate. Pyruvate + D-Glyceraldehyde 3-phosphate <=> 1-Deoxy-D-xylulose 5-phosphate + CO2 (R05636, EC 2.2.1.7). Catalysed by 1-deoxy-D-xylulose-5-phosphate synthase: dxs (DJ92_1278).
[Enzyme]-cysteine + L-Cysteine => [Enzyme]-S-sulfanylcysteine. [Enzyme]-cysteine + L-Cysteine <=> [Enzyme]-S-sulfanylcysteine + L-Alanine (R07460, EC 2.8.1.7). Catalysed by cysteine desulfurase: DJ92_1495, DJ92_1529, DJ92_1741, iscS (DJ92_570).

Modules complete in this genome:
Thiamine salvage pathway, HMP/HET => TMP (M00899)
